Glycolysis in Alligator mississippiensis

Class: Carbohydrate degradation. Proteins placed by automatic annotation (unreviewed entries).

Sub-pathway: D-glyceraldehyde 3-phosphate and glycerone phosphate from D-glucose
Step 1 of 4: hexokinase (EC 2.7.1.1); glucokinase (EC 2.7.1.2). Genes: Y1Q_0022296 (A0A151NZZ5), Y1Q_0022295 (A0A151P1D6)
  D-glucose + ATP = D-glucose 6-phosphate + ADP + H(+) [RHEA:17825]
  a D-hexose + ATP = a D-hexose 6-phosphate + ADP + H(+) [RHEA:22740]
Step 1 of 4: hexokinase (EC 2.7.1.1); glucokinase (EC 2.7.1.2). Genes: Y1Q_0015294 (A0A151NGA8), GCK (Y1Q_0013966, A0A151P514)
  D-glucose + ATP = D-glucose 6-phosphate + ADP + H(+) [RHEA:17825]
  a D-hexose + ATP = a D-hexose 6-phosphate + ADP + H(+) [RHEA:22740]
  D-fructose + ATP = D-fructose 6-phosphate + ADP + H(+) [RHEA:16125]
Step 1 of 4: hexokinase (EC 2.7.1.1); glucokinase (EC 2.7.1.2); mannokinase (EC 2.7.1.7). Genes: Y1Q_0003621 (A0A151NWM4)
  D-glucose + ATP = D-glucose 6-phosphate + ADP + H(+) [RHEA:17825]
  a D-hexose + ATP = a D-hexose 6-phosphate + ADP + H(+) [RHEA:22740]
  D-fructose + ATP = D-fructose 6-phosphate + ADP + H(+) [RHEA:16125]
  D-mannose + ATP = D-mannose 6-phosphate + ADP + H(+) [RHEA:11028]
Step 2 of 4: glucose-6-phosphate isomerase (EC 5.3.1.9). Genes: GPI (Y1Q_0007807, A0A151N795)
  alpha-D-glucose 6-phosphate = beta-D-fructose 6-phosphate [RHEA:11816]
Step 3 of 4: 6-phosphofructokinase (EC 2.7.1.11). Genes: PFKP (Y1Q_0013103, A0A151NHT1), Y1Q_0009039 (A0A151P4Y9), Y1Q_0014478 (A0A151PCX0)
  beta-D-fructose 6-phosphate + ATP = beta-D-fructose 1,6-bisphosphate + ADP + H(+) [RHEA:16109]
Step 4 of 4: fructose-bisphosphate aldolase (EC 4.1.2.13). Genes: ALDOB (B5LJ08), Y1Q_0016059 (A0A151MLN4), ALDOC (Y1Q_0001018, A0A151NE83), Y1Q_0006767 (A0A151NJ08)
  beta-D-fructose 1,6-bisphosphate = D-glyceraldehyde 3-phosphate + dihydroxyacetone phosphate [RHEA:14729]

Sub-pathway: D-glyceraldehyde 3-phosphate from glycerone phosphate
Step 1 of 1: triose-phosphate isomerase (EC 5.3.1.1); methylglyoxal synthase (EC 4.2.3.3). Genes: TPI1 (Y1Q_0002915, A0A151MCS3)
  D-glyceraldehyde 3-phosphate = dihydroxyacetone phosphate [RHEA:18585]
  dihydroxyacetone phosphate = methylglyoxal + phosphate [RHEA:17937]

Sub-pathway: pyruvate from D-glyceraldehyde 3-phosphate
Step 1 of 5: glyceraldehyde-3-phosphate dehydrogenase (phosphorylating) (EC 1.2.1.12); glyceraldehyde-3-phosphate dehydrogenase (NAD(P)(+)) (phosphorylating) (EC 1.2.1.59). Genes: Y1Q_0005850 (A0A151M7G4)
  D-glyceraldehyde 3-phosphate + phosphate + NAD(+) = (2R)-3-phospho-glyceroyl phosphate + NADH + H(+) [RHEA:10300]
Step 1 of 5: glyceraldehyde-3-phosphate dehydrogenase (phosphorylating) (EC 1.2.1.12); glyceraldehyde-3-phosphate dehydrogenase (NAD(P)(+)) (phosphorylating) (EC 1.2.1.59). Genes: GAPDH (Y1Q_0002892, A0A151MCM1)
  D-glyceraldehyde 3-phosphate + phosphate + NAD(+) = (2R)-3-phospho-glyceroyl phosphate + NADH + H(+) [RHEA:10300]
  S-nitroso-L-cysteinyl-[GAPDH] + L-cysteinyl-[protein] = L-cysteinyl-[GAPDH] + S-nitroso-L-cysteinyl-[protein] [RHEA:66684]
Step 2 of 5: phosphoglycerate kinase (EC 2.7.2.3). Genes: PGK1 (Y1Q_0015563, A0A151NNS5)
  (2R)-3-phosphoglycerate + ATP = (2R)-3-phospho-glyceroyl phosphate + ADP [RHEA:14801]
Step 4 of 5: phosphopyruvate hydratase (EC 4.2.1.11). Genes: ENO2 (Y1Q_0023926, A0A151MYT8), Y1Q_0006092 (A0A151N405), ENO4 (Y1Q_0009552, A0A151NUB0)
  (2R)-2-phosphoglycerate = phosphoenolpyruvate + H2O [RHEA:10164]
Step 5 of 5: pyruvate kinase (EC 2.7.1.40). Genes: PKM (Y1Q_0010004, A0A151MLH7), Y1Q_0000374 (A0A151N6D6)
  pyruvate + ATP = phosphoenolpyruvate + ADP + H(+) [RHEA:18157]

Not placed at a step:
Other members. Genes: Y1Q_0002916 (A0A151MCQ7)
